L-dopa and L-dopachrome biosynthesis

Organism: Glycine max
Source: SoyCyc table of 20230103 (computationally predicted pathway/genome database)

Identifier: PWY-6481
Synonyms: melanin biosynthesis (proximal phase)
Pathway class: Other Biosynthesis
Evidence in the reference record: computational

Reactions in order:
1. L-tyrosine + dioxygen => dopaquinone + H2O (EC 1.14.18.1; MONOPHENOL-MONOOXYGENASE-RXN)
   enzyme: tyrosinase, encoded by Glyma.13G183000, Glyma.13G242000, Glyma.13G183500, Glyma.07G193600, Glyma.07G193200, Glyma.07G193300, Glyma.07G193500, Glyma.07G193451, Glyma.07G193400
2. dopaquinone => H+ + leucodopachrome (RXN-8483; spontaneous)
3. leucodopachrome + dopaquinone => L-dopachrome + L-dopa (RXN-11369; spontaneous)

Genes (9): Glyma.13G183000, Glyma.13G242000, Glyma.13G183500, Glyma.07G193600, Glyma.07G193200, Glyma.07G193300, Glyma.07G193500, Glyma.07G193451, Glyma.07G193400
